Phospholipid metabolism in Nakamurella multipartita DSM 44233

Class: Lipid metabolism. Proteins placed by automatic annotation (unreviewed entries).

Other members. Genes: Namu_2808 (C8X9J5), Namu_4015 (C8XHK4)
